# beta-Lactam resistance - Companilactobacillus heilongjiangensis
KEGG pathway lhi01501
Organism: Companilactobacillus heilongjiangensis (Prokaryotes > Bacteria > Bacilli > Companilactobacillus)
Derived from the reference map by orthology, which does not show that the pathway is active here.
Class: Human Diseases > Drug resistance: antimicrobial

Interactions and regulation (reference wiring, genes placed by orthology)
  JP39_10915 [penP] inhibits beta-Lactam antibiotics.
  beta-Lactam antibiotics inhibits JP39_05800 [mrcA], JP39_02775 [pbp1b], JP39_07435 [pbp2A] and JP39_02095 [abcA].
  beta-Lactam antibiotics indirectly activates JP39_11540 [oppA] group (JP39_11540 [oppA], JP39_11545 [oppB], JP39_11550 [oppC], JP39_11555 [oppD], JP39_11560 [oppF]).

Genes
  JP39_11540: peptide ABC transporter substrate-binding protein [K15580]
  JP39_11545: peptide ABC transporter permease [K15581]
  JP39_11550: peptide ABC transporter permease [K15582]
  JP39_11555: peptide ABC transporter ATP-binding protein [K15583]
  JP39_11560: peptide ABC transporter substrate-binding protein [K10823]
  JP39_10915: beta-lactamase [K17836; EC 3.5.2.6]
  JP39_02095: multidrug ABC transporter permease [K18104; EC 7.6.2.2]
  JP39_05800: penicillin-binding protein [K05366; EC 2.4.99.28, 3.4.16.4]
  JP39_02775: carboxypeptidase [K03693]
  JP39_07435: carboxypeptidase [K12555; EC 2.4.99.28, 3.4.16.4]
